serotonin degradation in Paragemmobacter aquarius
Subsystem of Gemmobacter-aquarius (paromita98/RECONSTRUCTION-OF-GENOME-SCALE-METABOLIC-MODEL), a genome-scale metabolic model of Paragemmobacter aquarius. It holds 58 reactions and 15 genes.

- H2O + NADP + 2,5-Dioxopentanoate ⇌ 2 H+ + 2-Oxoglutarate + NADPH in the cytosol. 2,5-dioxopentanoate:NADP+ 5-oxidoreductase (EC 1.2.1.3, 1.1.1.70), encoded by NZ_CP028918_1_1433937_1432510 or NZ_CP028918_1_2025746_2024340 or NZ_CP028918_1_2453736_2452306 or NZ_CP028918_1_3376323_3377738 or NZ_CP028918_1_498098_499525 or NZ_CP028918_1_542245_540866 or NZ_CP028918_1_722600_724018.
- NAD + Ethanol ⇌ H+ + NADH + Acetaldehyde in the cytosol. Ethanol:NAD+ oxidoreductase (EC 1.1.1.1), no gene assigned.
- H2O + NAD + Acetaldehyde → 2 H+ + NADH + Acetate in the cytosol. Acetaldehyde:NAD+ oxidoreductase (EC 1.2.1.3, 1.1.1.70), encoded by NZ_CP028918_1_1433937_1432510 or NZ_CP028918_1_2025746_2024340 or NZ_CP028918_1_2453757_2452324 or NZ_CP028918_1_3376323_3377738 or NZ_CP028918_1_498095_499534 or NZ_CP028918_1_542245_540866 or NZ_CP028918_1_722576_724012.
- 2 H+ + NADH + beta-Alanine ⇌ H2O + NAD + 3-Aminopropanal in the cytosol. 3-aminopropanal:NAD+ oxidoreductase (EC 1.2.1.19, 1.5.1.35), encoded by NZ_CP028918_1_1433937_1432510 or NZ_CP028918_1_2025746_2024340 or NZ_CP028918_1_2453757_2452324 or NZ_CP028918_1_3376323_3377738 or NZ_CP028918_1_498095_499534 or NZ_CP028918_1_542245_540866 or NZ_CP028918_1_722576_724012.
- NAD + Glycerol ⇌ H+ + NADH + D-Glyceraldehyde in the cytosol. Glycerol:NAD+ oxidoreductase (EC 1.1.1.21, 1.1.1.139), encoded by NZ_CP028918_1_2975306_2974503.
- H2O + NAD + D-Glyceraldehyde → 2 H+ + NADH + Glycerate in the cytosol. D-Glyceraldehyde:NAD+ oxidoreductase (EC 1.2.1.3, 1.1.1.70), encoded by NZ_CP028918_1_2025746_2024340 or NZ_CP028918_1_2453757_2452324 or NZ_CP028918_1_3376323_3377738 or NZ_CP028918_1_498095_499534 or NZ_CP028918_1_542245_540866 or NZ_CP028918_1_722600_724018.
- H2O + NADP + 4-Aminobutanal → 2 H+ + NADPH + GABA in the cytosol. 4-Aminobutyraldehyde:NAD+ oxidoreductase (EC 1.2.1.3, 1.1.1.70), encoded by NZ_CP028918_1_2025746_2024340 or NZ_CP028918_1_2453757_2452324 or NZ_CP028918_1_3376323_3377738 or NZ_CP028918_1_498095_499534 or NZ_CP028918_1_542245_540866 or NZ_CP028918_1_722600_724018.
- NAD + Retinol ⇌ H+ + NADH + Retinal in the cytosol. Retinol:NAD+ oxidoreductase (EC 1.1.1.105), encoded by NZ_CP028918_1_379807_379010.
- H2O + O2 + Tryptamine → H2O2 + NH3 + Indoleacetaldehyde in the cytosol. Tryptamine:oxygen oxidoreductase(deaminating)(flavin-containing) (EC 1.4.3.4, 1.4.3.9), no gene assigned.
- H2O + NAD + Indoleacetaldehyde ⇌ 2 H+ + NADH + Indoleacetate in the cytosol. Indole-3-acetaldehyde:NAD+ oxidoreductase (EC 1.2.1.3, 1.1.1.70), encoded by NZ_CP028918_1_2025746_2024340 or NZ_CP028918_1_2453757_2452324 or NZ_CP028918_1_3376323_3377738 or NZ_CP028918_1_498095_499534 or NZ_CP028918_1_542245_540866 or NZ_CP028918_1_722600_724018.
- H+ + NADH + Propanal ⇌ NAD + Optal in the cytosol. Propane-1,3-diol:NAD+ 1-oxidoreductase (EC 1.1.1.1), no gene assigned.
- H2O + O2 + Tyramine → H2O2 + NH3 + 4-Hydroxyphenylacetaldehyde in the cytosol. Tyramine:oxygen oxidoreductase(deaminating)(flavin-containing) (EC 1.4.3.4, 1.4.3.9), no gene assigned.
- NAD + Tyrosol ⇌ H+ + NADH + 4-Hydroxyphenylacetaldehyde in the cytosol. 4-Hydroxyphenylethanol:NAD+ oxidoreductase (EC 1.1.1.1), no gene assigned.
- H2O + O2 + Aminoacetone → H2O2 + NH3 + 2-Oxopropanal in the cytosol. Aminoacetone:oxygen oxidoreductase(deaminating)(flavin-containing) (EC 1.4.3.4, 1.4.3.9), no gene assigned.
- H2O + O2 + Arterenol → H2O2 + NH3 + 3,4-Dihydroxymandelaldehyde in the cytosol. 4-[(1R)-2-Amino-1-hydroxyethyl]-1,2-benzenediol:oxygen oxidoreductase(deaminating)(flavin-containing) (EC 1.4.3.4, 1.4.3.9), no gene assigned.
- NAD + 3,4-Dihydroxyphenylethyleneglycol ⇌ H+ + NADH + 3,4-Dihydroxymandelaldehyde in the cytosol. 3,4-Dihydroxyphenylethyleneglycol:NAD+ oxidoreductase (EC 1.1.1.1), no gene assigned.
- H2O + NAD + 3,4-Dihydroxymandelaldehyde ⇌ 2 H+ + NADH + Dihydroxymandelic acid in the cytosol. 3,4-Dihydroxymandelaldehyde:NAD+ oxidoreductase (EC 1.2.1.3, 1.1.1.70), encoded by NZ_CP028918_1_1433937_1432510 or NZ_CP028918_1_2025746_2024340 or NZ_CP028918_1_2453757_2452324 or NZ_CP028918_1_3376323_3377738 or NZ_CP028918_1_498095_499534 or NZ_CP028918_1_542245_540866 or NZ_CP028918_1_722576_724012.
- H2O + NAD + 4-Aminobutanal → 2 H+ + NADH + GABA in the cytosol. 4-aminobutanal:NAD+ 1-oxidoreductase (EC 1.2.1.19, 1.5.1.35), encoded by NZ_CP028918_1_1433937_1432510 or NZ_CP028918_1_2025746_2024340 or NZ_CP028918_1_2453757_2452324 or NZ_CP028918_1_3376323_3377738 or NZ_CP028918_1_498095_499534 or NZ_CP028918_1_542245_540866 or NZ_CP028918_1_722600_724018.
- NAD + 2-phenylethanol ⇌ H+ + NADH + alpha-Tolualdehyde in the cytosol. Phenylethylalcohol:NAD+ oxidoreductase (EC 1.1.1.1), no gene assigned.
- H2O + O2 + Phenethylamine → H2O2 + NH3 + alpha-Tolualdehyde in the cytosol. Phenethylamine:oxygen oxidoreductase (deaminating) (EC 1.4.3.4, 1.4.3.9), no gene assigned.
- H2O + O2 + Serotonin → H2O2 + NH3 + 5-Hydroxyindoleacetaldehyde in the cytosol. 5-Hydroxytryptamine:oxygen oxidoreductase(deaminating)(flavin-containing) (EC 1.4.3.4, 1.4.3.9), no gene assigned.
- H2O + NAD + 5-Hydroxyindoleacetaldehyde ⇌ 2 H+ + NADH + 5-Hydroxyindoleacetate in the cytosol. 5-Hydroxyindoleacetaldehyde:NAD+ oxidoreductase (EC 1.2.1.3, 1.1.1.70), encoded by NZ_CP028918_1_2025746_2024340 or NZ_CP028918_1_2453757_2452324 or NZ_CP028918_1_3376323_3377738 or NZ_CP028918_1_498095_499534 or NZ_CP028918_1_542245_540866 or NZ_CP028918_1_722600_724018.
- H2O + O2 + L-Adrenaline → H2O2 + Methanamine + 3,4-Dihydroxymandelaldehyde in the cytosol. 4-[(1R)-1-Hydroxy-2-(methylamino)ethyl]-1,2-benzenediol:oxygen oxidoreductase(deaminating)(flavin-containing) (EC 1.4.3.4, 1.4.3.9), no gene assigned.
- H2O + NAD + 2-Propyn-1-al ⇌ 2 H+ + NADH + Propynoate in the cytosol. 2-Propyn-1-al:NAD+ oxidoreductase (EC 1.2.1.3, 1.1.1.70), encoded by NZ_CP028918_1_2025746_2024340 or NZ_CP028918_1_2453757_2452324 or NZ_CP028918_1_3376323_3377738 or NZ_CP028918_1_498095_499534 or NZ_CP028918_1_542245_540866 or NZ_CP028918_1_722600_724018.
- 2 H2O + NAD + Glucurone → 3 H+ + NADH + D-Glucarate in the cytosol. D-Glucuronolactone:NAD+ oxidoreductase (EC 1.2.1.3, 1.1.1.70), encoded by NZ_CP028918_1_2025746_2024340 or NZ_CP028918_1_2453757_2452324 or NZ_CP028918_1_3376323_3377738 or NZ_CP028918_1_498095_499534 or NZ_CP028918_1_542245_540866 or NZ_CP028918_1_722600_724018.
- H2O + NAD + 4-Trimethylammoniobutanal ⇌ 2 H+ + NADH + gamma-butyrobetaine in the cytosol. 4-Trimethylammoniobutanal:NAD+ 1-oxidoreductase (EC 1.2.1.47), encoded by NZ_CP028918_1_1433931_1432528 or NZ_CP028918_1_2025746_2024340 or NZ_CP028918_1_2453730_2452324 or NZ_CP028918_1_3376323_3377738 or NZ_CP028918_1_498095_499534 or NZ_CP028918_1_542245_540866 or NZ_CP028918_1_722600_724018.
- H2O + NAD + 3-Oxo-2-methylpropanoate ⇌ 2 H+ + NADH + Methylmalonate in the cytosol. (S)-Methylmalonate semialdehyde:NAD+ oxidoreductase (EC 1.2.1.3, 1.1.1.70), encoded by NZ_CP028918_1_2025746_2024340 or NZ_CP028918_1_2453757_2452324 or NZ_CP028918_1_3376323_3377738 or NZ_CP028918_1_498095_499534 or NZ_CP028918_1_542245_540866 or NZ_CP028918_1_722600_724018.
- H2O + O2 + N-Acetylputrescine → H2O2 + NH3 + N4-Acetylaminobutanal in the cytosol. N-Acetylputrescine:oxygen oxidoreductase(deaminating)(flavin-containing) (EC 1.4.3.4, 1.4.3.9), no gene assigned.
- H2O + NAD + N4-Acetylaminobutanal ⇌ 2 H+ + NADH + 4-Acetamidobutanoate in the cytosol. N4-Acetylaminobutanal:NAD+ oxidoreductase (EC 1.2.1.3, 1.1.1.70), encoded by NZ_CP028918_1_2025746_2024340 or NZ_CP028918_1_2453757_2452324 or NZ_CP028918_1_3376323_3377738 or NZ_CP028918_1_498095_499534 or NZ_CP028918_1_542245_540866 or NZ_CP028918_1_722600_724018.
- H2O + NAD + Imidazole acetaldehyde ⇌ 2 H+ + NADH + 4-Imidazoleacetate in the cytosol. Imidazole acetaldehyde:NAD+ oxidoreductase (EC 1.2.1.3, 1.1.1.70), encoded by NZ_CP028918_1_2025746_2024340 or NZ_CP028918_1_2453757_2452324 or NZ_CP028918_1_3376323_3377738 or NZ_CP028918_1_498095_499534 or NZ_CP028918_1_542245_540866 or NZ_CP028918_1_722600_724018.
- H2O + O2 + Dopamine → H2O2 + NH3 + Protocatechuatealdehyde in the cytosol. 4-(2-Aminoethyl)-1,2-benzenediol:oxygen oxidoreductase(deaminating)(flavin-containing) (EC 1.4.3.4, 1.4.3.9), no gene assigned.
- H2O + NAD + Protocatechuatealdehyde ⇌ 2 H+ + NADH + Homoprotocatechuate in the cytosol. 3,4-Dihydroxyphenylacetaldehyde:NAD+ oxidoreductase (EC 1.2.1.3, 1.1.1.70), encoded by NZ_CP028918_1_1433937_1432510 or NZ_CP028918_1_2025746_2024340 or NZ_CP028918_1_2453757_2452324 or NZ_CP028918_1_3376323_3377738 or NZ_CP028918_1_498080_499537 or NZ_CP028918_1_542245_540866 or NZ_CP028918_1_722600_724018.
- H2O + O2 + 3-Methylhistamine → H2O2 + NH3 + Methylimidazoleacetaldehyde in the cytosol. N-Methylhistamine:oxygen oxidoreductase (deaminating) (copper-containing) (EC 1.4.3.4, 1.4.3.9), no gene assigned.
- NAD + 5beta-Cholestane-3alpha,7alpha,26-triol ⇌ H+ + NADH + 3alpha,7alpha-Dihydroxy-5beta-cholestan-26-al in the cytosol. rxn03282 (EC 1.1.1.1), no gene assigned.
- H2O + NAD + 3alpha,7alpha-Dihydroxy-5beta-cholestan-26-al ⇌ 2 H+ + NADH + 3alpha,7alpha-Dihydroxy-5beta-cholestanate in the cytosol. 3alpha,7alpha-Dihydroxy-5beta-cholestan-26-al:NAD+ oxidoreductase (EC 1.2.1.3, 1.1.1.70), encoded by NZ_CP028918_1_2025746_2024340 or NZ_CP028918_1_2453757_2452324 or NZ_CP028918_1_3376323_3377738 or NZ_CP028918_1_498095_499534 or NZ_CP028918_1_542245_540866 or NZ_CP028918_1_722600_724018.
- H2O + O2 + 3-Methoxytyramine → H2O2 + NH3 + 3-Methoxy-4-hydroxyphenylacetaldehyde in the cytosol. 3-Methoxytyramine:oxygen oxidoreductase (deaminating) (copper-containing) (EC 1.4.3.4, 1.4.3.9), no gene assigned.
- H2O + O2 + L-Normetanephrine → H2O2 + NH3 + 3-Methoxy-4-hydroxyphenylglycolaldehyde in the cytosol. L-Normetanephrine:oxygen oxidoreductase (deaminating) (copper-containing) (EC 1.4.3.4, 1.4.3.9), no gene assigned.
- H2O + NAD + 3-Methoxy-4-hydroxyphenylglycolaldehyde ⇌ 2 H+ + NADH + Vanillylmandelic acid in the cytosol. 3-Methoxy-4-hydroxyphenylglycolaldehyde:NAD+ oxidoreductase (EC 1.2.1.3, 1.1.1.70), encoded by NZ_CP028918_1_1433937_1432510 or NZ_CP028918_1_2025746_2024340 or NZ_CP028918_1_2453757_2452324 or NZ_CP028918_1_3376323_3377738 or NZ_CP028918_1_498095_499534 or NZ_CP028918_1_542245_540866 or NZ_CP028918_1_722576_724012.
- H2O + O2 + L-Metanephrine → H2O2 + Methanamine + 3-Methoxy-4-hydroxyphenylglycolaldehyde in the cytosol. L-Metanephrine:oxygen oxidoreductase (deaminating) (flavin-containing) (EC 1.4.3.4, 1.4.3.9), no gene assigned.
- O2 + 3-Hydroxykynurenamine → H2O2 + NH3 + Quinoline-4,8-diol in the cytosol. 3-Hydroxykynurenamine:oxygen oxidoreductase(deaminating)(flavin-containing) (EC 1.4.3.4, 1.4.3.9), no gene assigned.
- O2 + 5-Hydroxykynurenamine → H2O2 + NH3 + Quinoline-4,6-diol in the cytosol. 5-Hydroxykynurenamine:oxygen oxidoreductase(deaminating)(flavin-containing) (EC 1.4.3.4, 1.4.3.9), no gene assigned.
- H2O + NAD + 2-Chloroethanal ⇌ 2 H+ + NADH + Chloroacetic acid in the cytosol. Chloroacetaldehyde:NAD+ oxidoreductase (EC 1.2.1.3, 1.1.1.70), encoded by NZ_CP028918_1_2025746_2024340 or NZ_CP028918_1_2453757_2452324 or NZ_CP028918_1_3376323_3377738 or NZ_CP028918_1_498095_499534 or NZ_CP028918_1_542245_540866 or NZ_CP028918_1_722600_724018.
- NAD + Isoamyl alcohol ⇌ H+ + NADH + 3-Methylbutanal in the cytosol. 3-Methylbutanol:NAD(P) oxidoreductase (EC 1.1.1.1), no gene assigned.
- H2O + NAD + Perillaldehyde ⇌ 2 H+ + NADH + Perillic acid in the cytosol. Aldehyde:NAD+ oxidoreductase (EC 1.2.1.3, 1.1.1.70), encoded by NZ_CP028918_1_2025746_2024340 or NZ_CP028918_1_2453757_2452324 or NZ_CP028918_1_3376323_3377738 or NZ_CP028918_1_498095_499534 or NZ_CP028918_1_542245_540866 or NZ_CP028918_1_722600_724018.
- NAD + 1-Naphthalenemethanol ⇌ H+ + NADH + 1-Naphthaldehyde in the cytosol. 1-hydroxymethylnaphthalene:NAD+ oxidoreductase (EC 1.1.1.1), no gene assigned.
- NAD + (2-Naphthyl)methanol ⇌ H+ + NADH + 2-Naphthaldehyde in the cytosol. (2-naphthyl)methanol:NAD+ oxidoreductase (EC 1.1.1.1), no gene assigned.
- H+ + NADH + Chloral hydrate → H2O + NAD + Trichloroethanol in the cytosol. Trichloroethanol:NAD+ oxidoreductase (EC 1.1.1.1), no gene assigned.
- H2O + NAD + octanal ⇌ 2 H+ + NADH + octanoate in the cytosol. 1-octanal dehydrogenase (NAD+) (EC 1.2.1.3, 1.1.1.70), encoded by NZ_CP028918_1_2025746_2024340 or NZ_CP028918_1_2453757_2452324 or NZ_CP028918_1_3376323_3377738 or NZ_CP028918_1_498095_499534 or NZ_CP028918_1_542245_540866 or NZ_CP028918_1_722600_724018.
- H2O + NAD + 1-Octanal ⇌ 2 H+ + NADH + octanoate in the cytosol. fatty aldehyde dehydrogenase (EC 1.2.1.3, 1.1.1.70), encoded by NZ_CP028918_1_2025746_2024340 or NZ_CP028918_1_2453757_2452324 or NZ_CP028918_1_3376323_3377738 or NZ_CP028918_1_498095_499534 or NZ_CP028918_1_542245_540866 or NZ_CP028918_1_722600_724018.
- H+ + NADH + Aldophosphamide ⇌ NAD + Alcophosphamide in the cytosol. alcophosphamide:NAD+ oxidoreductase (EC 1.1.1.1), no gene assigned.
- NAD + 2-Phenyl-1,3-propanediol monocarbamate ⇌ H+ + NADH + 3-Carbamoyl-2-phenylpropionaldehyde in the cytosol. 2-phenyl-1,3-propanediol monocarbamate:NAD+ oxidoreductase (EC 1.1.1.1), no gene assigned.
- NAD + 4-Hydroxy-5-phenyltetrahydro-1,3-oxazin-2-one ⇌ H+ + NADH + 5-Phenyl-1,3-oxazinane-2,4-dione in the cytosol. 4-hydroxy-5-phenyltetrahydro-1,3-oxazin-2-one:NAD+ oxidoreductase (EC 1.1.1.1), no gene assigned.
- H2O + O2 + Didemethylcitalopram → H2O2 + NH3 + Citalopram aldehyde in the cytosol. didemethylcitalopram:oxygen oxidoreductase(deaminating)(flavin-containing) (EC 1.4.3.4, 1.4.3.9), no gene assigned.
- H2O + O2 + Citalopram → H2O2 + (CH3)2NH + Citalopram aldehyde in the cytosol. Citalopram:oxygen oxidoreductase(deaminating)(flavin-containing) (EC 1.4.3.4, 1.4.3.9), no gene assigned.
- H2O + O2 + Demethylcitalopram → H2O2 + Methanamine + Citalopram aldehyde in the cytosol. Demethylcitalopram:oxygen oxidoreductase(deaminating)(flavin-containing) (EC 1.4.3.4, 1.4.3.9), no gene assigned.
- NAD + trans-3-Chloro-2-propene-1-ol ⇌ H+ + NADH + 3-Chloroallyl aldehyde in the cytosol. trans-3-Chloro-2-propene-1-ol:NAD+ oxidoreductase (EC 1.1.1.1), no gene assigned.
- NAD + cis-3-Chloro-2-propene-1-ol ⇌ H+ + NADH + cis-3-Chloroallyl aldehyde in the cytosol. cis-3-Chloro-2-propene-1-ol:NAD+ oxidoreductase (EC 1.1.1.1), no gene assigned.
- H2O + NAD + 3-Butyn-1-al ⇌ 2 H+ + NADH + 3-Butynoate in the cytosol. 3-Butyn-1-al:NAD+ oxidoreductase (EC 1.2.1.3, 1.1.1.70), encoded by NZ_CP028918_1_2025746_2024340 or NZ_CP028918_1_2453757_2452324 or NZ_CP028918_1_3376323_3377738 or NZ_CP028918_1_498095_499534 or NZ_CP028918_1_542245_540866 or NZ_CP028918_1_722600_724018.